Organism: Spirodela polyrhiza
Source: MapMan bin assignment (PLAZA 5.0)

Genes assigned to this bin (2):
- Spipo1G0021000
- Spipo16G0040900

MapMan bin: Protein homeostasis > ubiquitin-proteasome system > N-degron pathways > Pro/N-degron pathway > GID ubiquitination complex > ubiquitin-conjugating component GID3
Identifier: 19.2.1.3.1.3
Parent bin: Protein homeostasis > ubiquitin-proteasome system > N-degron pathways > Pro/N-degron pathway > GID ubiquitination complex
